A KEGG organism pathway
Organism: Paraglaciecola psychrophila (Prokaryotes > Bacteria > other Gammaproteobacteria > Paraglaciecola)
Projected from a reference pathway through KEGG orthologs, so not all of it need apply to this organism.

## Reaction sequence 1
(1) L-Glutamate => gamma-L-Glutamyl-L-cysteine. ATP + L-Glutamate + L-Cysteine <=> ADP + Orthophosphate + gamma-L-Glutamyl-L-cysteine (R00894, EC 6.3.2.2). Catalysed by glutamate---cysteine ligase: C427_3574.
(2) gamma-L-Glutamyl-L-cysteine => Glutathione. ATP + gamma-L-Glutamyl-L-cysteine + Glycine <=> ADP + Orthophosphate + Glutathione (R00497, EC 6.3.2.3). Catalysed by glutathione synthase: C427_4242.

## Further reactions
* 5-Oxoproline => L-Glutamate. ATP + 5-Oxoproline + 2 H2O <=> ADP + Orthophosphate + L-Glutamate (R00251, EC 3.5.2.9). Catalysed by 5-oxoprolinase (ATP-hydrolysing): C427_0368.
* NADPH + Glutathione disulfide => NADP+ + Glutathione. 2 Glutathione + NADP+ <=> Glutathione disulfide + NADPH + H+ (R00115, EC 1.8.1.7). Catalysed by glutathione reductase (NADPH): C427_0179.
* Glutathione => Glutathione disulfide. Hydrogen peroxide + 2 Glutathione <=> Glutathione disulfide + 2 H2O (R00274, EC 1.11.1.9). Catalysed by glutathione peroxidase: C427_2825, C427_3933.
* Glutathione => Cys-Gly + L-Glutamate. Glutathione + H2O <=> Cys-Gly + L-Glutamate (R00494, EC 3.4.19.13). Catalysed by gamma-glutamyltranspeptidase / glutathione hydrolase: C427_0429, C427_1217, ggt (C427_3498).
* Cys-Gly => Glycine + L-Cysteine. Cys-Gly + H2O <=> L-Cysteine + Glycine (R00899, EC 3.4.11.1, 3.4.11.2, 3.4.11.23). Catalysed by leucyl aminopeptidase: C427_0737; aminopeptidase N: C427_2925; PepB aminopeptidase: pepB (C427_0532).
* Glutathione + L-Amino acid => (5-L-Glutamyl)-L-amino acid + Cys-Gly. Glutathione + L-Amino acid <=> Cys-Gly + (5-L-Glutamyl)-L-amino acid (R01262, EC 2.3.2.2). Catalysed by gamma-glutamyltranspeptidase / glutathione hydrolase: C427_0429, C427_1217, ggt.
* Spermidine + Glutathione => Glutathionylspermidine. ATP + Glutathione + Spermidine <=> ADP + Orthophosphate + Glutathionylspermidine (R01917, EC 6.3.1.8). Catalysed by glutathionylspermidine amidase/synthetase: gsp (C427_5446).
* Glutathionylspermidine => Spermidine + Glutathione. Glutathionylspermidine + H2O <=> Glutathione + Spermidine (R01918, EC 3.5.1.78). Catalysed by glutathionylspermidine amidase/synthetase: gsp.
* RX + Glutathione => R-S-Glutathione. RX + Glutathione <=> Halide + R-S-Glutathione (R03522, EC 2.5.1.18). Catalysed by glutathione S-transferase: C427_0511, C427_1171, C427_1335, C427_2601, C427_2602, C427_3097, C427_4685, C427_4922, C427_5139.
* R-S-Glutathione => R-S-Cysteinylglycine + L-Glutamate. R-S-Glutathione + H2O <=> R-S-Cysteinylglycine + L-Glutamate (R03916, EC 2.3.2.2). Catalysed by gamma-glutamyltranspeptidase / glutathione hydrolase: C427_0429, C427_1217, ggt.
* R-S-Cysteinylglycine => S-Substituted L-cysteine + Glycine. R-S-Cysteinylglycine + H2O <=> S-Substituted L-cysteine + Glycine (R04951, EC 3.4.11.1, 3.4.11.2, 3.4.11.23). Catalysed by leucyl aminopeptidase: C427_0737; aminopeptidase N: C427_2925; PepB aminopeptidase: pepB.
* Glutathione => Glutathione disulfide. 2 Glutathione + ROOH <=> Glutathione disulfide + H2O + ROH (R12578, EC 1.11.1.27). Catalysed by glutathione-dependent peroxiredoxin: C427_1465.
* NADP+ => NADPH. Isocitrate + NADP+ <=> 2-Oxoglutarate + CO2 + NADPH + H+ (R00267, EC 1.1.1.42). Catalysed by isocitrate dehydrogenase: C427_2009.
* NADP+ => NADPH. 6-Phospho-D-gluconate + NADP+ <=> D-Ribulose 5-phosphate + CO2 + NADPH + H+ (R01528, EC 1.1.1.44). Catalysed by 6-phosphogluconate dehydrogenase: gnd (C427_0759).
* NADP+ => NADPH. beta-D-Glucose 6-phosphate + NADP+ <=> D-Glucono-1,5-lactone 6-phosphate + NADPH + H+ (R02736, EC 1.1.1.363, 1.1.1.49). Catalysed by glucose-6-phosphate 1-dehydrogenase: C427_4555.
* Putrescine => Spermidine. S-Adenosylmethioninamine + Putrescine <=> 5'-Methylthioadenosine + Spermidine (R01920, EC 2.5.1.16). Catalysed by spermidine synthase: C427_2690.
* Cadaverine => Aminopropylcadaverine. S-Adenosylmethioninamine + Cadaverine <=> 5'-Methylthioadenosine + Aminopropylcadaverine (R08359, EC 2.5.1.16). Catalysed by spermidine synthase: C427_2690.

## Compounds on the reference map, across all species
NADPH; NADP+; Acetyl-CoA; L-Glutamate; Glycine; Glutathione; Ascorbate; L-Ornithine; L-Cysteine; Glutathione disulfide; Putrescine; L-Amino acid; Spermidine; gamma-L-Glutamyl-L-cysteine; Spermine; RX; Cys-Gly; Cadaverine; 5-Oxoproline; Trypanothione; R-S-Glutathione; Trypanothione disulfide; Bis-gamma-glutamylcystine; (5-L-Glutamyl)-L-amino acid; Dehydroascorbate; S-Substituted L-cysteine; S-Substituted N-acetyl-L-cysteine; R-S-Cysteinylglycine; Glutathionylspermidine; Glutathionylspermine; Bis(glutathionyl)spermine; Bis(glutathionyl)spermine disulfide; Aminopropylcadaverine; Glutathionylaminopropylcadaverine; Homotrypanothione; Homotrypanothione disulfide; Tryparedoxin; Tryparedoxin disulfide

Name of this pathway: Glutathione metabolism - Paraglaciecola psychrophila
KEGG pathway gps00480
Class: Metabolism > Metabolism of other amino acids

## Modules complete in this genome
* Glutathione biosynthesis, glutamate => glutathione (M00118)

## Related pathways
* Arginine biosynthesis; Alanine, aspartate and glutamate metabolism; Cysteine and methionine metabolism; Taurine and hypotaurine metabolism; Cyanoamino acid metabolism
